Fatty acid degradation - Streptomyces cyaneogriseus
KEGG pathway scw00071
Organism: Streptomyces cyaneogriseus (Prokaryotes > Bacteria > Actinomycetota > Streptomyces)
Genes are placed on KEGG's reference pathway by orthology. The organism may not use every step.
Class: Metabolism > Lipid metabolism

[beta-Oxidation (module M00087, complete in this genome)]
Step 1: Palmitoyl-CoA => trans-Hexadec-2-enoyl-CoA. Palmitoyl-CoA + FAD <=> trans-Hexadec-2-enoyl-CoA + FADH2 (R01279, EC 1.3.8.7). Catalysed by acyl-CoA dehydrogenase: TU94_29995, TU94_07145, TU94_25320, TU94_04295, TU94_12130.
Step 2: trans-Hexadec-2-enoyl-CoA <=> (S)-3-Hydroxyhexadecanoyl-CoA. (S)-3-Hydroxyhexadecanoyl-CoA <=> trans-Hexadec-2-enoyl-CoA + H2O (R04738, EC 4.2.1.17). Catalysed by enoyl-CoA hydratase: TU94_14545; 3-hydroxyacyl-CoA dehydrogenase / enoyl-CoA hydratase / 3-hydroxybutyryl-CoA epimerase: TU94_28890.
Step 3: (S)-3-Hydroxyhexadecanoyl-CoA <=> 3-Oxopalmitoyl-CoA. (S)-3-Hydroxyhexadecanoyl-CoA + NAD+ <=> 3-Oxopalmitoyl-CoA + NADH + H+ (R04737, EC 1.1.1.35). Catalysed by 3-hydroxyacyl-CoA dehydrogenase / enoyl-CoA hydratase / 3-hydroxybutyryl-CoA epimerase: TU94_28890.
Step 4: 3-Oxopalmitoyl-CoA <=> Tetradecanoyl-CoA + Acetyl-CoA. Tetradecanoyl-CoA + Acetyl-CoA <=> CoA + 3-Oxopalmitoyl-CoA (R03991, EC 2.3.1.16). Catalysed by acetyl-CoA acyltransferase: TU94_28755, TU94_25625, TU94_31810.
Step 5: Tetradecanoyl-CoA => trans-Tetradec-2-enoyl-CoA. Tetradecanoyl-CoA + FAD <=> trans-Tetradec-2-enoyl-CoA + FADH2 (R03990, EC 1.3.8.7). Catalysed by acyl-CoA dehydrogenase: TU94_29995, TU94_07145, TU94_25320, TU94_04295, TU94_12130.
Step 6: trans-Tetradec-2-enoyl-CoA <=> (S)-3-Hydroxytetradecanoyl-CoA. (S)-3-Hydroxytetradecanoyl-CoA <=> trans-Tetradec-2-enoyl-CoA + H2O (R04740, EC 4.2.1.17). Catalysed by enoyl-CoA hydratase: TU94_14545; 3-hydroxyacyl-CoA dehydrogenase / enoyl-CoA hydratase / 3-hydroxybutyryl-CoA epimerase: TU94_28890.
Step 7: (S)-3-Hydroxytetradecanoyl-CoA <=> 3-Oxotetradecanoyl-CoA. (S)-3-Hydroxytetradecanoyl-CoA + NAD+ <=> 3-Oxotetradecanoyl-CoA + NADH (R04739, EC 1.1.1.35). Catalysed by 3-hydroxyacyl-CoA dehydrogenase / enoyl-CoA hydratase / 3-hydroxybutyryl-CoA epimerase: TU94_28890.
Step 8: 3-Oxotetradecanoyl-CoA <=> Lauroyl-CoA + Acetyl-CoA. Lauroyl-CoA + Acetyl-CoA <=> CoA + 3-Oxotetradecanoyl-CoA (R03858, EC 2.3.1.16). Catalysed by acetyl-CoA acyltransferase: TU94_28755, TU94_25625, TU94_31810.
Step 9: Lauroyl-CoA => 2-trans-Dodecenoyl-CoA. Lauroyl-CoA + FAD <=> 2-trans-Dodecenoyl-CoA + FADH2 (R03857, EC 1.3.8.7). Catalysed by acyl-CoA dehydrogenase: TU94_29995, TU94_07145, TU94_25320, TU94_04295, TU94_12130.
Step 10: 2-trans-Dodecenoyl-CoA <=> (S)-3-Hydroxydodecanoyl-CoA. (S)-3-Hydroxydodecanoyl-CoA <=> 2-trans-Dodecenoyl-CoA + H2O (R04170, EC 4.2.1.17). Catalysed by enoyl-CoA hydratase: TU94_14545; 3-hydroxyacyl-CoA dehydrogenase / enoyl-CoA hydratase / 3-hydroxybutyryl-CoA epimerase: TU94_28890.
Step 11: (S)-3-Hydroxydodecanoyl-CoA <=> 3-Oxododecanoyl-CoA. (S)-3-Hydroxydodecanoyl-CoA + NAD+ <=> 3-Oxododecanoyl-CoA + NADH + H+ (R04741, EC 1.1.1.35). Catalysed by 3-hydroxyacyl-CoA dehydrogenase / enoyl-CoA hydratase / 3-hydroxybutyryl-CoA epimerase: TU94_28890.
Step 12: 3-Oxododecanoyl-CoA <=> Decanoyl-CoA + Acetyl-CoA. Decanoyl-CoA + Acetyl-CoA <=> CoA + 3-Oxododecanoyl-CoA (R04742, EC 2.3.1.16). Catalysed by acetyl-CoA acyltransferase: TU94_28755, TU94_25625, TU94_31810.
Step 13: Decanoyl-CoA => trans-Dec-2-enoyl-CoA. Decanoyl-CoA + FAD <=> trans-Dec-2-enoyl-CoA + FADH2 (R04754, EC 1.3.8.7). Catalysed by acyl-CoA dehydrogenase: TU94_29995, TU94_07145, TU94_25320, TU94_04295, TU94_12130.
Step 14: trans-Dec-2-enoyl-CoA <=> (S)-Hydroxydecanoyl-CoA. (S)-Hydroxydecanoyl-CoA <=> trans-Dec-2-enoyl-CoA + H2O (R04744, EC 4.2.1.17). Catalysed by enoyl-CoA hydratase: TU94_14545; 3-hydroxyacyl-CoA dehydrogenase / enoyl-CoA hydratase / 3-hydroxybutyryl-CoA epimerase: TU94_28890.
Step 15: (S)-Hydroxydecanoyl-CoA <=> 3-Oxodecanoyl-CoA. Reaction R04743. No gene is listed for this step.
Step 16: 3-Oxodecanoyl-CoA <=> Octanoyl-CoA + Acetyl-CoA. Octanoyl-CoA + Acetyl-CoA <=> CoA + 3-Oxodecanoyl-CoA (R03778, EC 2.3.1.16). Catalysed by acetyl-CoA acyltransferase: TU94_28755, TU94_25625, TU94_31810.
Step 17: Octanoyl-CoA => trans-Oct-2-enoyl-CoA. Octanoyl-CoA + FAD <=> trans-Oct-2-enoyl-CoA + FADH2 (R03777, EC 1.3.8.7). Catalysed by acyl-CoA dehydrogenase: TU94_29995, TU94_07145, TU94_25320, TU94_04295, TU94_12130.
Step 18: trans-Oct-2-enoyl-CoA <=> (S)-3-Hydroxyoctanoyl-CoA. (S)-3-Hydroxyoctanoyl-CoA <=> trans-Oct-2-enoyl-CoA + H2O (R04746, EC 4.2.1.17). Catalysed by enoyl-CoA hydratase: TU94_14545; 3-hydroxyacyl-CoA dehydrogenase / enoyl-CoA hydratase / 3-hydroxybutyryl-CoA epimerase: TU94_28890.
Step 19: (S)-3-Hydroxyoctanoyl-CoA <=> 3-Oxooctanoyl-CoA. (S)-3-Hydroxyoctanoyl-CoA + NAD+ <=> 3-Oxooctanoyl-CoA + NADH + H+ (R04745, EC 1.1.1.35). Catalysed by 3-hydroxyacyl-CoA dehydrogenase / enoyl-CoA hydratase / 3-hydroxybutyryl-CoA epimerase: TU94_28890.
Step 20: 3-Oxooctanoyl-CoA <=> Hexanoyl-CoA + Acetyl-CoA. Hexanoyl-CoA + Acetyl-CoA <=> CoA + 3-Oxooctanoyl-CoA (R04747, EC 2.3.1.16). Catalysed by acetyl-CoA acyltransferase: TU94_28755, TU94_25625, TU94_31810.
Step 21: Hexanoyl-CoA => trans-Hex-2-enoyl-CoA. Hexanoyl-CoA + FAD <=> trans-Hex-2-enoyl-CoA + FADH2 (R04751, EC 1.3.8.7). Catalysed by acyl-CoA dehydrogenase: TU94_29995, TU94_07145, TU94_25320, TU94_04295, TU94_12130.
Step 22: trans-Hex-2-enoyl-CoA <=> (S)-Hydroxyhexanoyl-CoA. (S)-Hydroxyhexanoyl-CoA <=> trans-Hex-2-enoyl-CoA + H2O (R04749, EC 4.2.1.17). Catalysed by enoyl-CoA hydratase: TU94_14545; 3-hydroxyacyl-CoA dehydrogenase / enoyl-CoA hydratase / 3-hydroxybutyryl-CoA epimerase: TU94_28890.
Step 23: (S)-Hydroxyhexanoyl-CoA <=> 3-Oxohexanoyl-CoA. (S)-Hydroxyhexanoyl-CoA + NAD+ <=> 3-Oxohexanoyl-CoA + NADH + H+ (R04748, EC 1.1.1.35). Catalysed by 3-hydroxyacyl-CoA dehydrogenase / enoyl-CoA hydratase / 3-hydroxybutyryl-CoA epimerase: TU94_28890.
Step 24: 3-Oxohexanoyl-CoA <=> Butanoyl-CoA + Acetyl-CoA. Acetyl-CoA + Butanoyl-CoA <=> CoA + 3-Oxohexanoyl-CoA (R01177, EC 2.3.1.16, 2.3.1.9). Catalysed by acetyl-CoA C-acetyltransferase: TU94_13490, TU94_18920, TU94_28885, TU94_22695; acetyl-CoA acyltransferase: TU94_28755, TU94_25625, TU94_31810.
Step 25: Butanoyl-CoA => Crotonoyl-CoA. Butanoyl-CoA + FAD <=> FADH2 + Crotonoyl-CoA (R01175, EC 1.3.8.7). Catalysed by acyl-CoA dehydrogenase: TU94_29995, TU94_07145, TU94_25320, TU94_04295, TU94_12130.
Step 26: Crotonoyl-CoA <=> (S)-3-Hydroxybutanoyl-CoA. (S)-3-Hydroxybutanoyl-CoA <=> Crotonoyl-CoA + H2O (R03026, EC 4.2.1.17). Catalysed by enoyl-CoA hydratase: TU94_14545; 3-hydroxyacyl-CoA dehydrogenase / enoyl-CoA hydratase / 3-hydroxybutyryl-CoA epimerase: TU94_28890.
Step 27: (S)-3-Hydroxybutanoyl-CoA <=> Acetoacetyl-CoA. (S)-3-Hydroxybutanoyl-CoA + NAD+ <=> Acetoacetyl-CoA + NADH + H+ (R01975, EC 1.1.1.35). Catalysed by 3-hydroxyacyl-CoA dehydrogenase / enoyl-CoA hydratase / 3-hydroxybutyryl-CoA epimerase: TU94_28890.
Step 28: Acetoacetyl-CoA <=> Acetyl-CoA. 2 Acetyl-CoA <=> CoA + Acetoacetyl-CoA (R00238, EC 2.3.1.16, 2.3.1.9). Catalysed by acetyl-CoA C-acetyltransferase: TU94_13490, TU94_18920, TU94_28885, TU94_22695; acetyl-CoA acyltransferase: TU94_28755, TU94_25625, TU94_31810.

[Further reactions]
Hexadecanoic acid <=> Palmitoyl-CoA. ATP + Hexadecanoic acid + CoA <=> AMP + Palmitoyl-CoA + Diphosphate (R01280, EC 6.2.1.3). Catalysed by long-chain-fatty-acid---CoA ligase: TU94_01785, TU94_02265, TU94_11865, TU94_18925, TU94_09245, TU94_07155, TU94_27815, TU94_29495, TU94_11045.
(S)-3-Hydroxybutanoyl-CoA <=> (R)-3-Hydroxybutanoyl-CoA (R03276, EC 5.1.2.3). Catalysed by 3-hydroxyacyl-CoA dehydrogenase / enoyl-CoA hydratase / 3-hydroxybutyryl-CoA epimerase: TU94_28890.
Glutaryl-CoA => Crotonoyl-CoA. Glutaryl-CoA + FAD <=> FADH2 + Crotonoyl-CoA + CO2 (R02487, EC 1.3.8.6). Catalysed by glutaryl-CoA dehydrogenase: TU94_07360.
Primary alcohol <=> Aldehyde. Primary alcohol + NAD+ <=> Aldehyde + NADH + H+ (R00623, EC 1.1.1.1). Catalysed by S-(hydroxymethyl)glutathione dehydrogenase / alcohol dehydrogenase: TU94_07225; alcohol dehydrogenase, propanol-preferring: TU94_01660.
Aldehyde <=> Fatty acid. Aldehyde + NAD+ + H2O <=> Fatty acid + NADH + H+ (R00631, EC 1.2.1.3). Catalysed by aldehyde dehydrogenase (NAD+): TU94_02070, TU94_14975, TU94_20550, TU94_07230.
Fatty acid => alpha-Hydroxy fatty acid. [Reduced NADPH---hemoprotein reductase] + Fatty acid + Oxygen <=> alpha-Hydroxy fatty acid + [Oxidized NADPH---hemoprotein reductase] + H2O (R04121, EC 1.14.14.1). Catalysed by cytochrome P450 / NADPH-cytochrome P450 reductase: TU94_31260.
Oxidized rubredoxin => Reduced rubredoxin. 2 Reduced rubredoxin + NAD+ + H+ <=> 2 Oxidized rubredoxin + NADH (R02000, EC 1.18.1.3). Catalysed by 3-phenylpropionate/trans-cinnamate dioxygenase ferredoxin reductase component: TU94_10650, TU94_09120.

[Modules complete in this genome]
beta-Oxidation, acyl-CoA synthesis (M00086)
beta-Oxidation (M00087)
